Lipoprotein biosynthesis (signal peptide cleavage) in Velazquezella soli

Class: Protein modification. Proteins placed by automatic annotation (unreviewed entries).

Other members. Genes: lspA (F4695_001268, A0A7X0JHX5)
